Lipid IV(A) biosynthesis in Marinomonas balearica

Class: Glycolipid biosynthesis. Proteins placed by automatic annotation (unreviewed entries).

Sub-pathway: lipid IV(A) from (3R)-3-hydroxytetradecanoyl-[acyl-carrier-protein] and UDP-N-acetyl-alpha-D-glucosamine
Step 1 of 6: acyl-[acyl-carrier-protein]--UDP-N-acetylglucosamine O-acyltransferase (EC 2.3.1.129). Genes: lpxA (DFP79_2971, A0A4R6M503)
  a (3R)-hydroxyacyl-[ACP] + UDP-N-acetyl-alpha-D-glucosamine = a UDP-3-O-[(3R)-3-hydroxyacyl]-N-acetyl-alpha-D-glucosamine + holo-[ACP] [RHEA:67812]
Step 2 of 6: UDP-3-O-acyl-N-acetylglucosamine deacetylase (EC 3.5.1.108). Genes: lpxC (DFP79_1479, A0A4R6MC46)
  a UDP-3-O-[(3R)-3-hydroxyacyl]-N-acetyl-alpha-D-glucosamine + H2O = a UDP-3-O-[(3R)-3-hydroxyacyl]-alpha-D-glucosamine + acetate [RHEA:67816]
Step 4 of 6: UDP-2,3-diacylglucosamine diphosphatase (EC 3.6.1.54). Genes: lpxH (DFP79_1027, A0A4R6ME13)
  UDP-2-N,3-O-bis[(3R)-3-hydroxytetradecanoyl]-alpha-D-glucosamine + H2O = 2-N,3-O-bis[(3R)-3-hydroxytetradecanoyl]-alpha-D-glucosaminyl 1-phosphate + UMP + 2 H(+) [RHEA:25213]
Step 6 of 6: tetraacyldisaccharide 4'-kinase (EC 2.7.1.130). Genes: lpxK (DFP79_2661, A0A4V3CG98)
  a lipid A disaccharide + ATP = a lipid IVA + ADP + H(+) [RHEA:67840]
